Riboflavin biosynthesis in Erysiphe necator

Class: Cofactor biosynthesis. Proteins placed by automatic annotation (unreviewed entries).

Sub-pathway: 2-hydroxy-3-oxobutyl phosphate from D-ribulose 5-phosphate
Step 1 of 1: 3,4-dihydroxy-2-butanone-4-phosphate synthase (EC 4.1.99.12). Genes: EV44_g0649 (A0A0B1P9X0)
  D-ribulose 5-phosphate = (2S)-2-hydroxy-3-oxobutyl phosphate + formate + H(+) [RHEA:18457]

Sub-pathway: riboflavin from 2-hydroxy-3-oxobutyl phosphate and 5-amino-6-(D-ribitylamino)uracil
Step 1 of 2: 6,7-dimethyl-8-ribityllumazine synthase (EC 2.5.1.78). Genes: EV44_g6397 (A0A0B1PAL3)
  (2S)-2-hydroxy-3-oxobutyl phosphate + 5-amino-6-(D-ribitylamino)uracil = 6,7-dimethyl-8-(1-D-ribityl)lumazine + phosphate + 2 H2O + H(+) [RHEA:26152]
